A KEGG organism pathway
Organism: Candidatus Contubernalis alkaliaceticus (Prokaryotes > Bacteria > other Bacillota > Contubernalis)
The steps and any description are KEGG's general ones. This genome's genes are matched to them by orthology.

## Reactions
1-Phosphatidyl-D-myo-inositol => Inositol 1-phosphate. 1-Phosphatidyl-D-myo-inositol + H2O <=> Inositol 1-phosphate + 1,2-Diacyl-sn-glycerol (R03332, EC 3.1.4.3). Catalysed by phospholipase C: HUE98_16190.
Glycerone phosphate => D-Glyceraldehyde 3-phosphate. D-Glyceraldehyde 3-phosphate <=> Glycerone phosphate (R01015, EC 5.3.1.1). Catalysed by triosephosphate isomerase (TIM): HUE98_01035.

This pathway is Inositol phosphate metabolism - Candidatus Contubernalis alkaliaceticus.
KEGG pathway calk00562
Class: Metabolism > Carbohydrate metabolism
